Vitamin B6 metabolism - Nitratidesulfovibrio vulgaris Miyazaki F
KEGG pathway dvm00750
Organism: Nitratidesulfovibrio vulgaris Miyazaki F (Prokaryotes > Bacteria > Thermodesulfobacteriota > Nitratidesulfovibrio)
Derived from the reference map by orthology, which does not show that the pathway is active here.
Class: Metabolism > Metabolism of cofactors and vitamins

Reactions
  O-Phospho-4-hydroxy-L-threonine => 2-Amino-3-oxo-4-phosphonooxybutyrate. O-Phospho-4-hydroxy-L-threonine + NAD+ <=> 2-Amino-3-oxo-4-phosphonooxybutyrate + NADH + H+ (R05681, EC 1.1.1.262). Catalysed by 4-hydroxythreonine-4-phosphate dehydrogenase: DvMF_0837.
  2-Amino-3-oxo-4-phosphonooxybutyrate => 3-Amino-2-oxopropyl phosphate. 2-Amino-3-oxo-4-phosphonooxybutyrate <=> 3-Amino-2-oxopropyl phosphate + CO2 (R07406, EC 1.1.1.262). Catalysed by 4-hydroxythreonine-4-phosphate dehydrogenase: DvMF_0837.
  3-Amino-2-oxopropyl phosphate => Pyridoxine phosphate. 3-Amino-2-oxopropyl phosphate + 1-Deoxy-D-xylulose 5-phosphate <=> Pyridoxine phosphate + Orthophosphate + 2 H2O (R05838, EC 2.6.99.2). Catalysed by pyridoxine 5-phosphate synthase: DvMF_0281.
  O-Phospho-4-hydroxy-L-threonine => 4-Hydroxy-L-threonine. O-Phospho-4-hydroxy-L-threonine + H2O <=> 4-Hydroxy-L-threonine + Orthophosphate (R05086, EC 4.2.3.1). Catalysed by threonine synthase: DvMF_1945.
  Pyridoxal => Pyridoxal phosphate. ATP + Pyridoxal <=> ADP + Pyridoxal phosphate (R00174, EC 2.7.1.35). Catalysed by pyridoxine kinase: DvMF_2811.
  Pyridoxine => Pyridoxine phosphate. ATP + Pyridoxine <=> ADP + Pyridoxine phosphate (R01909, EC 2.7.1.35). Catalysed by pyridoxine kinase: DvMF_2811.
  Pyridoxamine => Pyridoxamine phosphate. ATP + Pyridoxamine <=> ADP + Pyridoxamine phosphate (R02493, EC 2.7.1.35). Catalysed by pyridoxine kinase: DvMF_2811.
